Organism: Oryza sativa ssp. indica
Source: MapMan bin assignment (PLAZA 5.0)

HDA9-PWR complex (2):
OsR498G0714070300.01, OsR498G0509650800.01

SNL-HDA19 complex (9):
OsR498G0203218700.01, OsR498G0205029500.01, OsR498G0714295500.01, OsR498G0100031800.01, OsR498G1018527900.01, OsR498G0612840200.01, OsR498G0203217600.01, OsR498G0407611500.01, OsR498G0202870200.01

Subgroup 3 (6):
OsR498G0203217600.01, OsR498G0203218700.01, OsR498G0510928200.01, OsR498G0510928400.01, OsR498G0612840200.01, OsR498G0815843500.01

MapMan bin: Chromatin organisation > post-translational histone modification > histone deacetylation > HD1 histone deacetylase family > class-I histone deacetylase activities
Identifier: 12.3.2.1.1
Parent bin: Chromatin organisation > post-translational histone modification > histone deacetylation > HD1 histone deacetylase family
Child terms with annotated genes: Chromatin organisation > post-translational histone modification > histone deacetylation > HD1 histone deacetylase family > class-I histone deacetylase activities > HDA9-PWR deacetylation complex (2); Chromatin organisation > post-translational histone modification > histone deacetylation > HD1 histone deacetylase family > class-I histone deacetylase activities > SNL-HDA19 histone deacetylase complex (9); Chromatin organisation > post-translational histone modification > histone deacetylation > HD1 histone deacetylase family > class-I histone deacetylase activities > histone deacetylase (HDA8) (6)
